Malonyl-CoA biosynthesis in Collinsella aerofaciens ATCC 25986

Class: Lipid metabolism. Proteins placed by automatic annotation (unreviewed entries).

Sub-pathway: malonyl-CoA from acetyl-CoA
Step 1 of 1: acetyl-CoA carboxytransferase (EC 2.1.3.15). Genes: accD (GXM19_05405, A0A858B8D3)
  N(6)-carboxybiotinyl-L-lysyl-[protein] + acetyl-CoA = N(6)-biotinyl-L-lysyl-[protein] + malonyl-CoA [RHEA:54728]
